Organism: Rattus norvegicus (translated from human by orthology)

Regulation collected from pathway and interaction resources:
- Csnk2a1 (Casein kinase II subunit alpha) acts on [this gene product] [HPRD, PhosphoSite, SIGNOR, iPTMnet; PMID 12361709]
- Tnni3k acts on [this gene product] [HPRD, PhosphoPoint, SPIKE; PMID 12721663]
- Phosphorylation at Ser43 by Csnk2a1 [HPRD, KEA, PhosphoSite, SIGNOR; PMID 12361709]
- Binding partners, no direction known: Arnt [HINT, HPRD; PMID 11259606, 9111057]; Hsp90ab1 [DIP, HINT, IntAct, SPIKE; PMID 21170051, 19375531, 28634279, 36385050, 38135181]; Pde2a [IntAct, Lit-BM-17; PMID 17329248]; Tomm20 [HINT, HPRD; PMID 14557246, 23300914]

Target: Aip
Identifier: Q5FWY5
Protein name: AH receptor-interacting protein